Organism: Digitaria exilis
Source: MapMan bin assignment (PLAZA 5.0)

Genes assigned to this bin (8):
Dexi2B01G0017510, Dexi9A01G0045280, Dexi9B01G0044540, Dexi9A01G0032930, Dexi2B01G0031930, Dexi2A01G0018710, Dexi2A01G0033100, Dexi9B01G0031730

MapMan bin: External stimuli response > gravity > sensing and signalling > signalling protein factor (LAZY)
Identifier: 26.3.1.2
Parent bin: External stimuli response > gravity > sensing and signalling
